Organism: Paraburkholderia diazotrophica. Proteins placed by automatic annotation (unreviewed entries).

Sub-pathway: 5-phospho-alpha-D-ribose 1-diphosphate from D-ribose 5-phosphate (route I)
Step 1 of 1: ribose-phosphate diphosphokinase (EC 2.7.6.1). Genes: prs (SAMN05192539_1002321, A0A1H6RJG9)
  D-ribose 5-phosphate + ATP = 5-phospho-alpha-D-ribose 1-diphosphate + AMP + H(+) [RHEA:15609]

Sub-pathway: 5-phospho-alpha-D-ribose 1-diphosphate from D-ribose 5-phosphate (route II)
Step 3 of 3: ribose 1,5-bisphosphate phosphokinase (EC 2.7.4.23). Genes: phnN (SAMN05192539_101815, A0A1H7BK75)
  alpha-D-ribose 1,5-bisphosphate + ATP = 5-phospho-alpha-D-ribose 1-diphosphate + ADP [RHEA:20109]

Pathway: 5-phospho-alpha-D-ribose 1-diphosphate biosynthesis (metabolic intermediate biosynthesis) in Paraburkholderia diazotrophica.
